# Polyketide sugar unit biosynthesis - Jeotgalibaca dankookensis
KEGG pathway jda00523
Organism: Jeotgalibaca dankookensis (Prokaryotes > Bacteria > Bacilli > Jeotgalibaca)
The steps and any description are KEGG's general ones. This genome's genes are matched to them by orthology.
Class: Metabolism > Metabolism of terpenoids and polyketides

## dTDP-L-Rha biosynthesis, Glc-1P => dTDP-L-Rha (module M00793, complete in this genome)
Step 1: D-Glucose 1-phosphate => dTDP-glucose. dTTP + D-Glucose 1-phosphate <=> Diphosphate + dTDP-glucose (R02328, EC 2.7.7.24). Catalysed by glucose-1-phosphate thymidylyltransferase: rmlA (BW727_100257).
Step 2: dTDP-glucose => dTDP-4-oxo-6-deoxy-D-glucose. dTDP-glucose <=> dTDP-4-oxo-6-deoxy-D-glucose + H2O (R06513, EC 4.2.1.46). Catalysed by dTDP-glucose 4,6-dehydratase: rffG (BW727_100259).
Step 3: dTDP-4-oxo-6-deoxy-D-glucose <=> dTDP-4-dehydro-beta-L-rhamnose (R06514, EC 5.1.3.13). Catalysed by dTDP-4-dehydrorhamnose 3,5-epimerase: rfbC (BW727_100258).
Step 4: dTDP-4-dehydro-beta-L-rhamnose => dTDP-L-rhamnose. dTDP-L-rhamnose + NADP+ <=> dTDP-4-dehydro-beta-L-rhamnose + NADPH + H+ (R02777, EC 1.1.1.133). Catalysed by dTDP-4-dehydrorhamnose reductase: strL (BW727_100260).

## Modules complete in this genome
dTDP-L-Rha biosynthesis, Glc-1P => dTDP-L-Rha (M00793)
